Lipoprotein biosynthesis (signal peptide cleavage) in Plesiomonas shigelloides 302-73

Class: Protein modification. Proteins placed by automatic annotation (unreviewed entries).

Other members. Genes: lspA (PLESHI_15098, R8AMM5)
